# TGFBR2
Organism: Callithrix jacchus

Ligands in cell-cell communication lists:
BMP8A: listed by ConnectomeDB2025; inferred from the human pair; PMID 28465413
GDF10: listed by ConnectomeDB2025; inferred from the human pair; PMID 21518866
TGFB1: listed by ConnectomeDB2025; inferred from the human pair; PMID 10716993
TGFB2: listed by ConnectomeDB2025; inferred from the human pair; PMID 11157754
TGFB3: listed by ConnectomeDB2025; inferred from the human pair; PMID 11850637, 12729750